A KEGG organism pathway
Organism: Mesorhizobium loti NZP2037 (Prokaryotes > Bacteria > Alphaproteobacteria > Mesorhizobium)
Projected from a reference pathway through KEGG orthologs, so not all of it need apply to this organism.

[Reactions]
  Anthranilate => Anthraniloyl-CoA. ATP + Anthranilate + CoA <=> AMP + Diphosphate + Anthraniloyl-CoA (R00982, EC 6.2.1.32). Catalysed by 2-aminobenzoate-CoA ligase: A9174_22525.
  Anthraniloyl-CoA => 2-Amino-5-oxocyclohex-1-enecarbonyl-CoA. Anthraniloyl-CoA + Oxygen + 2 NADH + 2 H+ <=> 2-Amino-5-oxocyclohex-1-enecarbonyl-CoA + H2O + 2 NAD+ (R03998, EC 1.14.13.40). Catalysed by anthraniloyl-CoA monooxygenase: A9174_00500.
  Anthraniloyl-CoA => 2-Amino-5-oxocyclohex-1-enecarbonyl-CoA. Anthraniloyl-CoA + Oxygen + 2 NADPH + 2 H+ <=> 2-Amino-5-oxocyclohex-1-enecarbonyl-CoA + H2O + 2 NADP+ (R03999, EC 1.14.13.40). Catalysed by anthraniloyl-CoA monooxygenase: A9174_00500.
  Benzoyl phosphate => Benzoate. Benzoyl phosphate + H2O <=> Benzoate + Orthophosphate (R01421, EC 3.6.1.7). Catalysed by acylphosphatase: A9174_27495.
  Links Ferulate and Feruloyl-CoA. Ferulate + CoA + ATP <=> Feruloyl-CoA + Products of ATP breakdown (R05744, EC 6.2.1.34). Catalysed by trans-feruloyl-CoA synthase: A9174_17310.
  Phenol => 4-Hydroxybenzoate. 4-Hydroxybenzoate <=> Phenol + CO2 (R01238, EC 4.1.1.61). Catalysed by flavin prenyltransferase: A9174_34425.
  Crotonoyl-CoA => (S)-3-Hydroxybutanoyl-CoA. (S)-3-Hydroxybutanoyl-CoA <=> Crotonoyl-CoA + H2O (R03026, EC 4.2.1.17). Catalysed by enoyl-CoA hydratase: A9174_33625.
  Benzonitrile => Benzamide. Benzonitrile + H2O <=> Benzamide (R05596, EC 4.2.1.84). Catalysed by nitrile hydratase subunit alpha: A9174_18940; nitrile hydratase subunit beta: A9174_18945.
  Benzamide => Benzoate. Benzamide + H2O <=> Benzoate + Ammonia (R05590, EC 3.5.1.4). Catalysed by amidase: A9174_00875, A9174_03135, A9174_04555, A9174_09095, A9174_09920, A9174_15600.
  Links 4-Nitrobenzoate and 4-Hydroxylaminobenzoate. 4-Nitrobenzoate + 2 NADPH + 2 H+ <=> 4-Hydroxylaminobenzoate + 2 NADP+ + H2O (R13557, EC 1.7.1.-). Catalysed by 4-nitrobenzoate reductase: A9174_20025.

[Other genes on the map]
  A9174_17315: p-hydroxycinnamoyl CoA hydratase/lyase [K18383; EC 4.1.2.61]

Name of this pathway: Aminobenzoate degradation - Mesorhizobium loti NZP2037
KEGG pathway mln00627
Class: Metabolism > Xenobiotics biodegradation and metabolism
